A KEGG organism pathway
Organism: Apis laboriosa (Himalayan honeybee) (Eukaryotes > Animals > Insects > Hymenoptera)
Projected from a reference pathway through KEGG orthologs, so not all of it need apply to this organism.

[Reaction sequence 1]
1) D-Galactose <=> alpha-D-Galactose (R10619, EC 5.1.3.3). Catalysed by aldose 1-epimerase: 122717701, 122718291.
2) alpha-D-Galactose => alpha-D-Galactose 1-phosphate. ATP + alpha-D-Galactose <=> ADP + alpha-D-Galactose 1-phosphate (R01092, EC 2.7.1.6). Catalysed by galactokinase: 122710629, 122711586.
3) alpha-D-Galactose 1-phosphate + UDP-glucose <=> UDP-alpha-D-galactose + D-Glucose 1-phosphate. UDP-glucose + alpha-D-Galactose 1-phosphate <=> D-Glucose 1-phosphate + UDP-alpha-D-galactose (R00955, EC 2.7.7.12). Catalysed by UDPglucose--hexose-1-phosphate uridylyltransferase: 122721116.
4) UDP-alpha-D-galactose <=> UDP-glucose. UDP-glucose <=> UDP-alpha-D-galactose (R00291, EC 5.1.3.2). Catalysed by UDP-glucose 4-epimerase: 122712012, Gale (122719833).

[Further reactions]
* D-Galactose <=> Galactitol. D-Galactose + NADH + H+ <=> Galactitol + NAD+ (R01093, EC 1.1.1.21). Catalysed by aldehyde reductase: 122713939, 122714012.
* D-Tagatose 6-phosphate <=> D-Tagatose 1,6-bisphosphate. D-Tagatose 6-phosphate + ATP <=> D-Tagatose 1,6-bisphosphate + ADP (R03236, EC 2.7.1.11). Catalysed by 6-phosphofructokinase 1: Pfk (122711831).
* D-Tagatose 6-phosphate <=> D-Tagatose 1,6-bisphosphate. CTP + D-Tagatose 6-phosphate <=> CDP + D-Tagatose 1,6-bisphosphate (R03237, EC 2.7.1.11). Catalysed by 6-phosphofructokinase 1: Pfk.
* D-Tagatose 6-phosphate <=> D-Tagatose 1,6-bisphosphate. UTP + D-Tagatose 6-phosphate <=> UDP + D-Tagatose 1,6-bisphosphate (R03238, EC 2.7.1.11). Catalysed by 6-phosphofructokinase 1: Pfk.
* D-Tagatose 6-phosphate <=> D-Tagatose 1,6-bisphosphate. ITP + D-Tagatose 6-phosphate <=> IDP + D-Tagatose 1,6-bisphosphate (R03239, EC 2.7.1.11). Catalysed by 6-phosphofructokinase 1: Pfk.
* D-Galactose <=> Galactitol. D-Galactose + NADPH + H+ <=> Galactitol + NADP+ (R01095, EC 1.1.1.21). Catalysed by aldehyde reductase: 122713939, 122714012.
* alpha-D-Glucose <=> alpha-D-Glucose 6-phosphate. ATP + alpha-D-Glucose <=> ADP + alpha-D-Glucose 6-phosphate (R01786, EC 2.7.1.1). Catalysed by hexokinase: 122712533, Hex-A (122713968).
* Sucrose => D-Glucose + D-Fructose. Sucrose + H2O <=> D-Fructose + D-Glucose (R00801, EC 3.2.1.20). Catalysed by alpha-glucosidase: Hbg3 (122718472), Hbg2 (122718553); lysosomal alpha-glucosidase: 122713254.
* D-Glucose 1-phosphate <=> UDP-glucose. UTP + D-Glucose 1-phosphate <=> Diphosphate + UDP-glucose (R00289, EC 2.7.7.9). Catalysed by UTP--glucose-1-phosphate uridylyltransferase: UGP (122716956).
* D-Glucose 1-phosphate <=> alpha-D-Glucose 6-phosphate (R00959, EC 5.4.2.2). Catalysed by phosphoglucomutase: Pgm1 (122713723); phosphoglucomutase / phosphopentomutase: Pgm2a (122718430).

The pathway described above: Galactose metabolism - Apis laboriosa (Himalayan honeybee)
KEGG pathway alab00052
Class: Metabolism > Carbohydrate metabolism

[Modules complete in this genome]
* Galactose degradation, Leloir pathway, galactose => alpha-D-glucose-1P (M00632)
* UDP-Gal biosynthesis, Gal => UDP-Gal (M00554)
